Solute transport > carrier-mediated transport > MFS superfamily > OCT family
Durio zibethinus, MapMan bin assignment (PLAZA 5.0)

Identifier: 24.2.2.3
Parent bin: Solute transport > carrier-mediated transport > MFS superfamily
Child terms with annotated genes: Solute transport > carrier-mediated transport > MFS superfamily > OCT family > nicotinate transporter (NiaP) (3); Solute transport > carrier-mediated transport > MFS superfamily > OCT family > organic cation transporter (OCT) (5)

Solute transport > carrier-mediated transport > MFS superfamily > OCT family > nicotinate transporter (NiaP) (3):
Duzib192G0107 Duzib235G0389 Duzib192G0205

Solute transport > carrier-mediated transport > MFS superfamily > OCT family > organic cation transporter (OCT) (5):
Duzib084G0504, Duzib213G0068, Duzib213G0165, Duzib213G0406, Duzib268G0685
